Pathway: Oxidative phosphorylation - Oscillatoria nigro-viridis
KEGG pathway oni00190
Organism: Oscillatoria nigro-viridis (Prokaryotes > Bacteria > Cyanobacteriota > Phormidium)
Genes are placed on KEGG's reference pathway by orthology. The organism may not use every step.
Class: Metabolism > Energy metabolism

[Reactions]
* Succinate + Quinone => Fumarate + Hydroquinone. Quinone + Succinate <=> Hydroquinone + Fumarate (R02164, EC 1.3.5.1). Catalysed by succinate dehydrogenase flavoprotein subunit: Osc7112_0753; succinate dehydrogenase iron-sulfur subunit: Osc7112_3332; succinate dehydrogenase cytochrome b subunit: Osc7112_2223.
* Ubiquinone + NADH + H+ => Ubiquinol + NAD+. Ubiquinone + NADH + H+ + 4 H+ <=> Ubiquinol + NAD+ + 4 H+ (R11945, EC 7.1.1.2). Catalysed by NAD(P)H-quinone oxidoreductase subunit 1: Osc7112_1500; NAD(P)H-quinone oxidoreductase subunit 2: Osc7112_5102; NAD(P)H-quinone oxidoreductase subunit 3: Osc7112_3189; NAD(P)H-quinone oxidoreductase subunit 4: Osc7112_1007, Osc7112_2049, Osc7112_2434, Osc7112_5164; NAD(P)H-quinone oxidoreductase subunit 4L: Osc7112_1496; NAD(P)H-quinone oxidoreductase subunit 5: Osc7112_1006, Osc7112_2047, Osc7112_5166; NAD(P)H-quinone oxidoreductase subunit 6: Osc7112_1498; NAD(P)H-quinone oxidoreductase subunit H: Osc7112_3389; NAD(P)H-quinone oxidoreductase subunit I: Osc7112_1499; NAD(P)H-quinone oxidoreductase subunit J: Osc7112_3187; NAD(P)H-quinone oxidoreductase subunit K: Osc7112_3188; NAD(P)H-quinone oxidoreductase subunit L: Osc7112_5962; NAD(P)H-quinone oxidoreductase subunit M: Osc7112_0018; NAD(P)H-quinone oxidoreductase subunit N: Osc7112_5231; bidirectional [NiFe] hydrogenase diaphorase subunit: Osc7112_1437; bidirectional [NiFe] hydrogenase diaphorase subunit: Osc7112_1438; bidirectional [NiFe] hydrogenase diaphorase subunit: Osc7112_1439.

[Other genes on the map]
* Osc7112_0287: Protoheme IX farnesyltransferase [K02257; EC 2.5.1.141]
* Osc7112_1278: Cytochrome-c oxidase [K02276; EC 7.1.1.9]
* Osc7112_2628: Cytochrome-c oxidase [K02276; EC 7.1.1.9]
* Osc7112_1279: cytochrome c oxidase subunit I [K02274; EC 7.1.1.9]
* Osc7112_2627: cytochrome c oxidase, subunit I [K02274; EC 7.1.1.9]
* Osc7112_1280: cytochrome c oxidase subunit II [K02275; EC 7.1.1.9]
* Osc7112_2626: cytochrome c oxidase, subunit II [K02275; EC 7.1.1.9]
* Osc7112_0288: cytochrome oxidase assembly [K02259; EC 1.17.99.9]
* Osc7112_1947: cytochrome bd plastoquinol oxidase subunit 1 apoprotein [K00425; EC 7.1.1.7]
* Osc7112_1946: cytochrome bd plastoquinol oxidase subunit 2 apoprotein [K00426; EC 7.1.1.7]
* Osc7112_1841: ATP synthase F1 subcomplex alpha subunit [K02111; EC 7.1.2.2, 7.2.2.1]
* Osc7112_1559: ATP synthase F1 subcomplex beta subunit [K02112; EC 7.1.2.2, 7.2.2.1]
* Osc7112_1842: ATP synthase F1 subcomplex gamma subunit [K02115]
* Osc7112_1840: ATP synthase F1 subcomplex delta subunit [K02113]
* Osc7112_1558: ATP synthase F1 subcomplex epsilon subunit [K02114]
* Osc7112_1836: ATP synthase subunit a [K02108]
* Osc7112_1838: ATP synthase F0 subcomplex B' subunit [K02109]
* Osc7112_1839: ATP synthase subunit b [K02109]
* Osc7112_1837: ATP synthase F0 subcomplex C subunit [K02110]
* Osc7112_0335: Inorganic pyrophosphatase [K01507; EC 3.6.1.1]
* Osc7112_2793: Polyphosphate kinase [K00937; EC 2.7.4.1]

[Modules complete in this genome]
* NAD(P)H:quinone oxidoreductase, chloroplasts and cyanobacteria (M00145)
* Cytochrome c oxidase, prokaryotes (M00155)
* F-type ATPase, prokaryotes and chloroplasts (M00157)
